A KEGG organism pathway
Organism: Nipponia nippon (crested ibis) (Eukaryotes > Animals > Birds > other Neoaves)
Projected from a reference pathway through KEGG orthologs, so not all of it need apply to this organism.

[Reaction sequence 1]
1) Palmitoyl-CoA => trans-Hexadec-2-enoyl-CoA. Palmitoyl-CoA + FAD <=> trans-Hexadec-2-enoyl-CoA + FADH2 (R01279, EC 1.3.3.6, 1.3.8.7, 1.3.8.8). Catalysed by acyl-CoA oxidase: ACOX3 (104018048), ACOX1 (104022875); acyl-CoA dehydrogenase: ACADM (104009229); long-chain-acyl-CoA dehydrogenase: ACADL (104010084).
2) trans-Hexadec-2-enoyl-CoA <=> (S)-3-Hydroxyhexadecanoyl-CoA. (S)-3-Hydroxyhexadecanoyl-CoA <=> trans-Hexadec-2-enoyl-CoA + H2O (R04738, EC 4.2.1.17). Catalysed by enoyl-CoA hydratase: ECHS1 (104013578); enoyl-CoA hydratase / 3-hydroxyacyl-CoA dehydrogenase / 3,2-trans-enoyl-CoA isomerase: EHHADH (104010666); enoyl-CoA hydratase / long-chain 3-hydroxyacyl-CoA dehydrogenase: HADHA (104014780).
3) (S)-3-Hydroxyhexadecanoyl-CoA <=> 3-Oxopalmitoyl-CoA. (S)-3-Hydroxyhexadecanoyl-CoA + NAD+ <=> 3-Oxopalmitoyl-CoA + NADH + H+ (R04737, EC 1.1.1.211, 1.1.1.35). Catalysed by 3-hydroxyacyl-CoA dehydrogenase: HADH (104021316); enoyl-CoA hydratase / 3-hydroxyacyl-CoA dehydrogenase / 3,2-trans-enoyl-CoA isomerase: EHHADH; enoyl-CoA hydratase / long-chain 3-hydroxyacyl-CoA dehydrogenase: HADHA.
4) 3-Oxopalmitoyl-CoA <=> Tetradecanoyl-CoA + Acetyl-CoA. Tetradecanoyl-CoA + Acetyl-CoA <=> CoA + 3-Oxopalmitoyl-CoA (R03991, EC 2.3.1.16). Catalysed by acetyl-CoA acyltransferase 2: ACAA2 (104010858); acetyl-CoA acyltransferase: HADHB (104014721); acetyl-CoA acyltransferase 1: ACAA1 (104021752).
5) Tetradecanoyl-CoA => trans-Tetradec-2-enoyl-CoA. Tetradecanoyl-CoA + FAD <=> trans-Tetradec-2-enoyl-CoA + FADH2 (R03990, EC 1.3.3.6, 1.3.8.7, 1.3.8.8). Catalysed by acyl-CoA oxidase: ACOX3, ACOX1; acyl-CoA dehydrogenase: ACADM; long-chain-acyl-CoA dehydrogenase: ACADL.
6) trans-Tetradec-2-enoyl-CoA <=> (S)-3-Hydroxytetradecanoyl-CoA. (S)-3-Hydroxytetradecanoyl-CoA <=> trans-Tetradec-2-enoyl-CoA + H2O (R04740, EC 4.2.1.17). Catalysed by enoyl-CoA hydratase: ECHS1; enoyl-CoA hydratase / 3-hydroxyacyl-CoA dehydrogenase / 3,2-trans-enoyl-CoA isomerase: EHHADH; enoyl-CoA hydratase / long-chain 3-hydroxyacyl-CoA dehydrogenase: HADHA.
7) (S)-3-Hydroxytetradecanoyl-CoA <=> 3-Oxotetradecanoyl-CoA. (S)-3-Hydroxytetradecanoyl-CoA + NAD+ <=> 3-Oxotetradecanoyl-CoA + NADH (R04739, EC 1.1.1.211, 1.1.1.35). Catalysed by 3-hydroxyacyl-CoA dehydrogenase: HADH; enoyl-CoA hydratase / 3-hydroxyacyl-CoA dehydrogenase / 3,2-trans-enoyl-CoA isomerase: EHHADH; enoyl-CoA hydratase / long-chain 3-hydroxyacyl-CoA dehydrogenase: HADHA.
8) 3-Oxotetradecanoyl-CoA <=> Lauroyl-CoA + Acetyl-CoA. Lauroyl-CoA + Acetyl-CoA <=> CoA + 3-Oxotetradecanoyl-CoA (R03858, EC 2.3.1.16). Catalysed by acetyl-CoA acyltransferase 2: ACAA2; acetyl-CoA acyltransferase: HADHB; acetyl-CoA acyltransferase 1: ACAA1.
9) Lauroyl-CoA => 2-trans-Dodecenoyl-CoA. Lauroyl-CoA + FAD <=> 2-trans-Dodecenoyl-CoA + FADH2 (R03857, EC 1.3.3.6, 1.3.8.7, 1.3.8.8). Catalysed by acyl-CoA oxidase: ACOX3, ACOX1; acyl-CoA dehydrogenase: ACADM; long-chain-acyl-CoA dehydrogenase: ACADL.
10) 2-trans-Dodecenoyl-CoA <=> (S)-3-Hydroxydodecanoyl-CoA. (S)-3-Hydroxydodecanoyl-CoA <=> 2-trans-Dodecenoyl-CoA + H2O (R04170, EC 4.2.1.17). Catalysed by enoyl-CoA hydratase: ECHS1; enoyl-CoA hydratase / 3-hydroxyacyl-CoA dehydrogenase / 3,2-trans-enoyl-CoA isomerase: EHHADH; enoyl-CoA hydratase / long-chain 3-hydroxyacyl-CoA dehydrogenase: HADHA.
11) (S)-3-Hydroxydodecanoyl-CoA <=> 3-Oxododecanoyl-CoA. (S)-3-Hydroxydodecanoyl-CoA + NAD+ <=> 3-Oxododecanoyl-CoA + NADH + H+ (R04741, EC 1.1.1.211, 1.1.1.35). Catalysed by 3-hydroxyacyl-CoA dehydrogenase: HADH; enoyl-CoA hydratase / 3-hydroxyacyl-CoA dehydrogenase / 3,2-trans-enoyl-CoA isomerase: EHHADH; enoyl-CoA hydratase / long-chain 3-hydroxyacyl-CoA dehydrogenase: HADHA.
12) 3-Oxododecanoyl-CoA <=> Decanoyl-CoA + Acetyl-CoA. Decanoyl-CoA + Acetyl-CoA <=> CoA + 3-Oxododecanoyl-CoA (R04742, EC 2.3.1.16). Catalysed by acetyl-CoA acyltransferase 2: ACAA2; acetyl-CoA acyltransferase: HADHB; acetyl-CoA acyltransferase 1: ACAA1.
13) Decanoyl-CoA => trans-Dec-2-enoyl-CoA. Decanoyl-CoA + FAD <=> trans-Dec-2-enoyl-CoA + FADH2 (R04754, EC 1.3.3.6, 1.3.8.7, 1.3.8.8). Catalysed by acyl-CoA oxidase: ACOX3, ACOX1; acyl-CoA dehydrogenase: ACADM; long-chain-acyl-CoA dehydrogenase: ACADL.
14) trans-Dec-2-enoyl-CoA <=> (S)-Hydroxydecanoyl-CoA. (S)-Hydroxydecanoyl-CoA <=> trans-Dec-2-enoyl-CoA + H2O (R04744, EC 4.2.1.17). Catalysed by enoyl-CoA hydratase: ECHS1; enoyl-CoA hydratase / 3-hydroxyacyl-CoA dehydrogenase / 3,2-trans-enoyl-CoA isomerase: EHHADH; enoyl-CoA hydratase / long-chain 3-hydroxyacyl-CoA dehydrogenase: HADHA.
15) (S)-Hydroxydecanoyl-CoA <=> 3-Oxodecanoyl-CoA. (S)-Hydroxydecanoyl-CoA + NAD+ <=> 3-Oxodecanoyl-CoA + NADH + H+ (R04743, EC 1.1.1.211, 1.1.1.35). Catalysed by 3-hydroxyacyl-CoA dehydrogenase: HADH; enoyl-CoA hydratase / 3-hydroxyacyl-CoA dehydrogenase / 3,2-trans-enoyl-CoA isomerase: EHHADH; enoyl-CoA hydratase / long-chain 3-hydroxyacyl-CoA dehydrogenase: HADHA.
16) 3-Oxodecanoyl-CoA <=> Octanoyl-CoA + Acetyl-CoA. Octanoyl-CoA + Acetyl-CoA <=> CoA + 3-Oxodecanoyl-CoA (R03778, EC 2.3.1.16). Catalysed by acetyl-CoA acyltransferase 2: ACAA2; acetyl-CoA acyltransferase: HADHB; acetyl-CoA acyltransferase 1: ACAA1.
17) Octanoyl-CoA => trans-Oct-2-enoyl-CoA. Octanoyl-CoA + FAD <=> trans-Oct-2-enoyl-CoA + FADH2 (R03777, EC 1.3.3.6, 1.3.8.7, 1.3.8.8). Catalysed by acyl-CoA oxidase: ACOX3, ACOX1; acyl-CoA dehydrogenase: ACADM; long-chain-acyl-CoA dehydrogenase: ACADL.
18) trans-Oct-2-enoyl-CoA <=> (S)-3-Hydroxyoctanoyl-CoA. (S)-3-Hydroxyoctanoyl-CoA <=> trans-Oct-2-enoyl-CoA + H2O (R04746, EC 4.2.1.17). Catalysed by enoyl-CoA hydratase: ECHS1; enoyl-CoA hydratase / 3-hydroxyacyl-CoA dehydrogenase / 3,2-trans-enoyl-CoA isomerase: EHHADH; enoyl-CoA hydratase / long-chain 3-hydroxyacyl-CoA dehydrogenase: HADHA.
19) (S)-3-Hydroxyoctanoyl-CoA <=> 3-Oxooctanoyl-CoA. (S)-3-Hydroxyoctanoyl-CoA + NAD+ <=> 3-Oxooctanoyl-CoA + NADH + H+ (R04745, EC 1.1.1.211, 1.1.1.35). Catalysed by 3-hydroxyacyl-CoA dehydrogenase: HADH; enoyl-CoA hydratase / 3-hydroxyacyl-CoA dehydrogenase / 3,2-trans-enoyl-CoA isomerase: EHHADH; enoyl-CoA hydratase / long-chain 3-hydroxyacyl-CoA dehydrogenase: HADHA.
20) 3-Oxooctanoyl-CoA <=> Hexanoyl-CoA + Acetyl-CoA. Hexanoyl-CoA + Acetyl-CoA <=> CoA + 3-Oxooctanoyl-CoA (R04747, EC 2.3.1.16). Catalysed by acetyl-CoA acyltransferase 2: ACAA2; acetyl-CoA acyltransferase: HADHB; acetyl-CoA acyltransferase 1: ACAA1.
21) Hexanoyl-CoA => trans-Hex-2-enoyl-CoA. Hexanoyl-CoA + FAD <=> trans-Hex-2-enoyl-CoA + FADH2 (R04751, EC 1.3.3.6, 1.3.8.1, 1.3.8.5, 1.3.8.7, 1.3.8.8). Catalysed by acyl-CoA oxidase: ACOX3, ACOX1; butyryl-CoA dehydrogenase: ACADS (104011497); acyl-CoA dehydrogenase: ACADM; long-chain-acyl-CoA dehydrogenase: ACADL; short-chain 2-methylacyl-CoA dehydrogenase: ACADSB (104022112).
22) trans-Hex-2-enoyl-CoA <=> (S)-Hydroxyhexanoyl-CoA. (S)-Hydroxyhexanoyl-CoA <=> trans-Hex-2-enoyl-CoA + H2O (R04749, EC 4.2.1.17). Catalysed by enoyl-CoA hydratase: ECHS1; enoyl-CoA hydratase / 3-hydroxyacyl-CoA dehydrogenase / 3,2-trans-enoyl-CoA isomerase: EHHADH; enoyl-CoA hydratase / long-chain 3-hydroxyacyl-CoA dehydrogenase: HADHA.
23) (S)-Hydroxyhexanoyl-CoA <=> 3-Oxohexanoyl-CoA. (S)-Hydroxyhexanoyl-CoA + NAD+ <=> 3-Oxohexanoyl-CoA + NADH + H+ (R04748, EC 1.1.1.211, 1.1.1.35). Catalysed by 3-hydroxyacyl-CoA dehydrogenase: HADH; enoyl-CoA hydratase / 3-hydroxyacyl-CoA dehydrogenase / 3,2-trans-enoyl-CoA isomerase: EHHADH; enoyl-CoA hydratase / long-chain 3-hydroxyacyl-CoA dehydrogenase: HADHA.
24) 3-Oxohexanoyl-CoA <=> Butanoyl-CoA + Acetyl-CoA. Acetyl-CoA + Butanoyl-CoA <=> CoA + 3-Oxohexanoyl-CoA (R01177, EC 2.3.1.16, 2.3.1.9). Catalysed by acetyl-CoA C-acetyltransferase: ACAT2 (104013788), ACAT1 (104023115); acetyl-CoA acyltransferase 2: ACAA2; acetyl-CoA acyltransferase: HADHB; acetyl-CoA acyltransferase 1: ACAA1.
25) Butanoyl-CoA => Crotonoyl-CoA. Butanoyl-CoA + FAD <=> FADH2 + Crotonoyl-CoA (R01175, EC 1.3.3.6, 1.3.8.1, 1.3.8.7). Catalysed by acyl-CoA oxidase: ACOX3, ACOX1; butyryl-CoA dehydrogenase: ACADS; acyl-CoA dehydrogenase: ACADM; short-chain 2-methylacyl-CoA dehydrogenase: ACADSB.
26) Crotonoyl-CoA <=> (S)-3-Hydroxybutanoyl-CoA. (S)-3-Hydroxybutanoyl-CoA <=> Crotonoyl-CoA + H2O (R03026, EC 4.2.1.17). Catalysed by enoyl-CoA hydratase: ECHS1; enoyl-CoA hydratase / 3-hydroxyacyl-CoA dehydrogenase / 3,2-trans-enoyl-CoA isomerase: EHHADH; enoyl-CoA hydratase / long-chain 3-hydroxyacyl-CoA dehydrogenase: HADHA.
27) (S)-3-Hydroxybutanoyl-CoA <=> Acetoacetyl-CoA. (S)-3-Hydroxybutanoyl-CoA + NAD+ <=> Acetoacetyl-CoA + NADH + H+ (R01975, EC 1.1.1.35). Catalysed by 3-hydroxyacyl-CoA dehydrogenase: HADH; enoyl-CoA hydratase / 3-hydroxyacyl-CoA dehydrogenase / 3,2-trans-enoyl-CoA isomerase: EHHADH.
28) Acetoacetyl-CoA <=> Acetyl-CoA. 2 Acetyl-CoA <=> CoA + Acetoacetyl-CoA (R00238, EC 2.3.1.16, 2.3.1.9). Catalysed by acetyl-CoA C-acetyltransferase: ACAT2, ACAT1; acetyl-CoA acyltransferase 2: ACAA2; acetyl-CoA acyltransferase: HADHB; acetyl-CoA acyltransferase 1: ACAA1.

[Further reactions]
Hexadecanoic acid <=> Palmitoyl-CoA. ATP + Hexadecanoic acid + CoA <=> AMP + Palmitoyl-CoA + Diphosphate (R01280, EC 6.2.1.3). Catalysed by long-chain-fatty-acid---CoA ligase: ACSL6 (104012009), ACSL3 (104012984), ACSL1 (104021289), ACSL5 (104022333), ACSL4 (104023302); long-chain-fatty-acid---CoA ligase: ACSBG1 (104016743), ACSBG2 (104018814).
L-Palmitoylcarnitine => Palmitoyl-CoA. Palmitoyl-CoA + L-Carnitine <=> CoA + L-Palmitoylcarnitine (R01923, EC 2.3.1.21). Catalysed by carnitine O-palmitoyltransferase 1, liver isoform: CPT1A (104020473); carnitine O-palmitoyltransferase 2: CPT2 (104009358); carnitine O-palmitoyltransferase 1, muscle isoform: CPT1B (104009628).
cis,cis-3,6-Dodecadienoyl-CoA <=> trans,cis-Lauro-2,6-dienoyl-CoA (R04756, EC 5.3.3.8). Catalysed by enoyl-CoA hydratase / 3-hydroxyacyl-CoA dehydrogenase / 3,2-trans-enoyl-CoA isomerase: EHHADH; Delta3-Delta2-enoyl-CoA isomerase: ECI1 (104023456); Delta3-Delta2-enoyl-CoA isomerase: ECI2 (104021835).
Primary alcohol <=> Aldehyde. Primary alcohol + NAD+ <=> Aldehyde + NADH + H+ (R00623, EC 1.1.1.1). Catalysed by S-(hydroxymethyl)glutathione dehydrogenase / alcohol dehydrogenase: ADH5 (104021331); alcohol dehydrogenase 1/7: 104021189, 104021191.
Aldehyde <=> Fatty acid. Aldehyde + NAD+ + H2O <=> Fatty acid + NADH + H+ (R00631, EC 1.2.1.3). Catalysed by aldehyde dehydrogenase (NAD+): 104012197, ALDH2 (104019353); aldehyde dehydrogenase family 9 member A1: ALDH9A1 (104010385); aldehyde dehydrogenase family 7 member A1: ALDH7A1 (104016339).
Fatty acid => omega-Hydroxy fatty acid. Fatty acid + Oxygen + [Reduced NADPH---hemoprotein reductase] <=> omega-Hydroxy fatty acid + [Oxidized NADPH---hemoprotein reductase] + H2O (R01348, EC 1.14.14.80). Catalysed by long-chain fatty acid omega-monooxygenase: CYP2U1 (104021317).

Name of this pathway: Fatty acid degradation - Nipponia nippon (crested ibis)
KEGG pathway nni00071
Class: Metabolism > Lipid metabolism

[Modules complete in this genome]
beta-Oxidation, acyl-CoA synthesis (M00086)
beta-Oxidation (M00087)
